Nutrient uptake > metal homeostasis > iron > chelation-based strategy uptake > phytosiderophore biosynthesis > mugineic acid 3-dioxygenase
Lolium perenne, MapMan bin assignment (PLAZA 5.0)

Identifier: 25.4.2.2.1.4
Parent bin: Nutrient uptake > metal homeostasis > iron > chelation-based strategy uptake > phytosiderophore biosynthesis

Genes assigned to this bin (5):
- V3.Lp_chr2_0G11380
- V3.Lp_chr5_0G8288
- V3.Lp_chr5_0G8316
- V3.Lp_chr6_0G1040
- V3.Lp_chr6_0G1052
